Upstream protein: Tns4
Organism: Mus musculus (translated from human by orthology)
Modification: phosphorylation
Evidence: text mining, prediction, high-throughput screens or automatic expansion of pathway diagrams; not curated as such by hand; the effect may be indirect
Protein name: Tensin-4

Proteins and sites reported downstream:
- Cbl: Tyr780 [REACH; PMID 23774213]